L-alanine degradation via dehydrogenase pathway in Neomicrococcus aestuarii

Class: Amino-acid degradation. Proteins placed by automatic annotation (unreviewed entries).

Sub-pathway: NH(3) and pyruvate from L-alanine
Step 1 of 1: alanine dehydrogenase (EC 1.4.1.1). Genes: BHE16_09290 (A0A1L2ZQ52)
  L-alanine + NAD(+) + H2O = pyruvate + NH4(+) + NADH + H(+) [RHEA:18405]
